Organism: Allium sativum
Source: MapMan bin assignment (PLAZA 5.0)

Genes assigned to this bin (1):
- Asa3G04608

MapMan bin: Protein modification > glycosylation > N-linked glycosylation > dolichol-phosphate-glucose synthase (ALG5)
Identifier: 18.1.1.3
Parent bin: Protein modification > glycosylation > N-linked glycosylation
